LPS core biosynthesis in Donghicola eburneus

Class: Bacterial outer membrane biogenesis. Proteins placed by automatic annotation (unreviewed entries).

Member: lipid IVA 3-deoxy-D-manno-octulosonic acid transferase (EC 2.4.99.12). Genes: KARMA_1319 (A0A1M4MX46), KARMA_3408 (A0A1M4N576)
  lipid IVA (E. coli) + CMP-3-deoxy-beta-D-manno-octulosonate = alpha-Kdo-(2->6)-lipid IVA (E. coli) + CMP + H(+) [RHEA:28066]
